Base excision repair - Glycomyces sp. TRM65418
KEGG pathway gly03410
Organism: Glycomyces sp. TRM65418 (Prokaryotes > Bacteria > Actinomycetota > Glycomyces)
The steps and any description are KEGG's general ones. This genome's genes are matched to them by orthology.
Class: Genetic Information Processing > Replication and repair

Genes:
  nth (K3N28_11745): endonuclease III [K10773; EC 3.2.2.-, 4.2.99.18]
  K3N28_21865: uracil-DNA glycosylase [K03648; EC 3.2.2.27]
  K3N28_16695: A/G-specific adenine glycosylase [K03575; EC 3.2.2.31]
  K3N28_17920: DNA-3-methyladenine glycosylase [K03652; EC 3.2.2.21]
  mutM (K3N28_17850): bifunctional DNA-formamidopyrimidine glycosylase/DNA-(apurinic or apyrimidinic site) lyase [K10563; EC 3.2.2.23, 4.2.99.18]
  K3N28_09280: helix-turn-helix domain-containing protein [K13529; EC 3.2.2.21]
  K3N28_00895: DNA-3-methyladenine glycosylase I [K01246; EC 3.2.2.20]
  K3N28_02210: UdgX family uracil-DNA binding protein [K21929; EC 3.2.2.27]
  K3N28_03045: uracil-DNA glycosylase [K21929; EC 3.2.2.27]
  xth (K3N28_09305): exodeoxyribonuclease III [K01142; EC 3.1.11.2]
  xth (K3N28_09315): exodeoxyribonuclease III [K01142; EC 3.1.11.2]
  polA (K3N28_00530): DNA polymerase I [K02335; EC 2.7.7.7]
  ligA (K3N28_20140): NAD-dependent DNA ligase LigA [K01972; EC 6.5.1.2]
